Integrated stress response (ISR) signaling pathway - Mycolicibacterium duvalii
KEGG pathway mdu04156
Organism: Mycolicibacterium duvalii (Prokaryotes > Bacteria > Actinomycetota > Mycolicibacterium)
Projected from a reference pathway through KEGG orthologs, so not all of it need apply to this organism.
Only part of this genome's gene assignments is listed here.
Class: Cellular Processes > Cell growth and death

[Genes]
dnaK (MDUV_39060): molecular chaperone DnaK [K04043]
groL2 (MDUV_32750): chaperonin GroEL [K04077; EC 5.6.1.7]
groL1 (MDUV_37940): chaperonin GroEL [K04077; EC 5.6.1.7]
htpG (MDUV_27220): molecular chaperone HtpG [K04079]
